Non-phosphorylated Entner-Doudoroff pathway in Cytobacillus gottheilii 1839

Genome GCF_018582665.1 (Bacilli); 4 of 11 orthologous groups present.

- Gdh, Glucose 1-dehydrogenase (COG1063; EC 1.1.1.47): J1899_RS03255 (WP_214477551.1, 378 aa), J1899_RS04670 (WP_214477884.1, 333 aa), J1899_RS05435 (WP_214477969.1, 379 aa), J1899_RS12190 (WP_066445251.1, 377 aa), J1899_RS17450 (WP_066442919.1, 351 aa), J1899_RS21880 (WP_214476742.1, 338 aa)
  (1) D-glucose + NADP(+) = D-glucono-1,5-lactone + NADPH + H(+). (2) D-glucose + NAD(+) = D-glucono-1,5-lactone + NADH + H(+)
- GntF, Gluconate kinase (COG1070; EC 2.7.1.12): J1899_RS01165 (WP_214476955.1, 499 aa), J1899_RS21840 (WP_214476728.1, 513 aa)
  D-gluconate + ATP = 6-phospho-D-gluconate + ADP + H(+)
- Gad, Gluconate dehydratase (COG4948; EC 4.2.1.39): J1899_RS01740 (WP_214477128.1, 373 aa), J1899_RS11795 (WP_151572403.1, 449 aa), J1899_RS12015 (WP_214473934.1, 449 aa), J1899_RS12590 (WP_214474073.1, 369 aa)
  D-gluconate = 2-dehydro-3-deoxy-D-gluconate + H2O
- GarK, Glycerate 2-kinase (COG1929; EC 2.7.1.165): J1899_RS11790 (WP_066445455.1, 386 aa)
  (R)-glycerate + ATP = (2R)-2-phosphoglycerate + ADP + H(+)
Not found in this genome: Gld (COG2303), Gnl (COG3386), GntK (COG3265), CutA (COG1529), CutB (COG1319), CutC (COG2080), GckA (COG2379)
